Fatty acid oxidation in Lactococcus garvieae TB25
Subsystem of AGORA2 Lactococcus garvieae TB25, a genome-scale metabolic model of Lactococcus garvieae TB25, version 2.01. It holds 9 reactions and 7 genes.
Reactions are grouped by the subsystem they have in other AGORA2 strains.

1. acetyl-CoA C-acyltransferase (butanoyl-CoA) (r) (ACACT2r), EC 2.3.1.16
   Acetyl-CoA + Butanoyl-CoA <=> 3-Oxohexanoyl-CoA + CoA  (cytoplasm)
   Genes: KS7_RS0103340 or WP_029343395.1 or KS7_RS0103340
   MetaNetX MNXR343

2. acetyl-CoA C-acyltransferase (hexanoyl-CoA) (r) (ACACT3r), EC 2.3.1.16
   Acetyl-CoA + Hexanoyl-CoA (n-C6:0CoA) <=> 3-Oxooctanoyl-CoA + CoA  (cytoplasm)
   Genes: WP_029343395.1 or KS7_RS0103340
   MetaNetX MNXR344

3. acetyl-CoA C-acyltransferase (octanoyl-CoA) (r) (ACACT4r), EC 2.3.1.16
   Acetyl-CoA + Octanoyl-CoA (n-C8:0CoA) <=> 3-Oxodecanoyl-CoA + CoA  (cytoplasm)
   Genes: WP_029343395.1 or KS7_RS0103340
   MetaNetX MNXR345

4. acetyl-CoA C-acyltransferase (decanoyl-CoA) (r) (ACACT5r), EC 2.3.1.16
   Acetyl-CoA + Decanoyl-CoA (n-C10:0CoA) <=> 3-Oxododecanoyl-CoA + CoA  (cytoplasm)
   Genes: KS7_RS0103340 or WP_029343395.1
   MetaNetX MNXR346

5. acetyl-CoA C-acyltransferase (dodecanoyl-CoA) (r) (ACACT6r), EC 2.3.1.16
   Acetyl-CoA + Dodecanoyl-CoA (n-C12:0CoA) <=> 3-Oxotetradecanoyl-CoA + CoA  (cytoplasm)
   Genes: WP_029343395.1 or KS7_RS0103340
   MetaNetX MNXR347

6. acetyl-CoA C-acyltransferase (tetradecanoyl-CoA) (r) (ACACT7r), EC 2.3.1.16
   Acetyl-CoA + Tetradecanoyl-CoA (n-C14:0CoA) <=> 3-oxopalmitoyl-CoA(4-) + CoA  (cytoplasm)
   Genes: KS7_RS0103340 or WP_029343395.1
   MetaNetX MNXR348

7. O-Acylcarnitine acylhydrolase (ACAH)
   H2O + O-Acylcarnitine <=> R total + L-Carnitine + H+  (cytoplasm)
   Genes: KS7_RS0106340

8. Acetyl Coenzyme A Acp Transacylase (ACOATA), EC 2.3.1.38
   acyl carrier protein + Acetyl-CoA <=> Acetyl-ACP + CoA  (cytoplasm)
   Genes: KS7_RS0105190 and KS7_RS0105210
   MetaNetX MNXR35617

9. Palmitoyl-CoA:retinol O-acyltransferase (PCOAAT)
   O2 + Palmitoyl-CoA (n-C16:0CoA) + All-trans-Retinol => Retinyl Palmitate + CoA + H2O  (cytoplasm)
   Genes: WP_004256194.1 or KS7_RS0102945

Genes: KS7_RS0103340, WP_029343395.1, KS7_RS0106340, KS7_RS0105190, KS7_RS0105210, WP_004256194.1, KS7_RS0102945